Pathway: Folate transport and metabolism - Brevibacterium spongiae
KEGG pathway bspo04981
Organism: Brevibacterium spongiae (Prokaryotes > Bacteria > Actinomycetota > Brevibacterium)
Genes are placed on KEGG's reference pathway by orthology. The organism may not use every step.
Class: Organismal Systems > Digestive system

Genes
  L1F31_15075: 5-formyltetrahydrofolate cyclo-ligase [K01934; EC 6.3.3.2]
  L1F31_00670: serine hydroxymethyltransferase [K00600; EC 2.1.2.1]
  L1F31_06160: serine hydroxymethyltransferase [K00600; EC 2.1.2.1]
  L1F31_13415: homocysteine S-methyltransferase family protein [K00544; EC 2.1.1.5]
  mmuM (L1F31_04610): homocysteine S-methyltransferase [K00547; EC 2.1.1.10]
